# Protein biosynthesis > organelle machinery > mitochondrial ribosome biogenesis > large ribosomal subunit proteome > component uL29m

Organism: Physcomitrium patens
Source: MapMan bin assignment (MapMan store resource 542)

Genes assigned to this bin (2):
- pp3c14_16960v3.1
- pp3c17_20320v3.1

Identifier: 17.6.1.2.26
Parent bin: Protein biosynthesis > organelle machinery > mitochondrial ribosome biogenesis > large ribosomal subunit proteome
